Cutin, suberine and wax biosynthesis - Verticillium dahliae
KEGG pathway vda00073
Organism: Verticillium dahliae (Eukaryotes > Fungi > Ascomycetes > Sordariomycetes)
Genes are placed on KEGG's reference pathway by orthology. The organism may not use every step.
Class: Metabolism > Lipid metabolism

Reactions:
* 18-Hydroxyoleate => 9,10-Epoxy-18-hydroxystearate. 18-Hydroxyoleate + Lipid hydroperoxide <=> 9,10-Epoxy-18-hydroxystearate + Alcohol (R09463, EC 1.11.2.3). Catalysed by peroxygenase: VDAG_02417.
* (9Z)-Octadecenoic acid => 9,10-Epoxystearate. (9Z)-Octadecenoic acid + Lipid hydroperoxide <=> 9,10-Epoxystearate + Alcohol (R09462, EC 1.11.2.3). Catalysed by peroxygenase: VDAG_02417.
